Organism: Methanogenium organophilum DSM 3596, genome GCF_026684035.1 (Euryarchaeota); 5 of 16 orthologous groups of one pathway present.

- RsmA, 16S rRNA A1518 and A1519 N6-dimethyltransferase RsmA/KsgA/DIM1 (COG0030; EC 2.1.1.182): OU421_RS09765 (WP_268185913.1, 256 aa)
  adenosine(1518)/adenosine(1519) in 16S rRNA + 4 S-adenosyl-L-methionine = N(6)-dimethyladenosine(1518)/N(6)-dimethyladenosine(1519) in 16S rRNA + 4 S-adenosyl-L-homocysteine + 4 H(+)
- Nop10, rRNA maturation protein Nop10 (COG2260): OU421_RS10165 (WP_268185985.1, 51 aa)
- Tsr3, rRNA processing protein Tsr3, pseudoU aminocarboxypropyltransferase (COG2042; EC 2.5.1.-): OU421_RS06415 (WP_268187797.1, 163 aa)
- GAR1, rRNA processing protein Gar1 (COG3277): OU421_RS04455 (WP_268187405.1, 77 aa)
- RlmE, 16S rRNA U1369 methylase RlmE/FtsJ (COG0293): OU421_RS10665 (WP_268186074.1, 200 aa)
Not found in this genome: RsmB (COG0144), RsmC (COG2813), RsmD (COG0742), RsmE (COG1385), RsmG (COG0357), RmsH (COG0275), RsmI (COG0313), RimM (COG0806), RsuA (COG1187), IMP4 (COG2136), YbeY (COG0319)

Pathway or system: 16S rRNA modification.
